# Valine, leucine and isoleucine degradation - Faecalibacterium duncaniae A2165
KEGG pathway fpra00280
Organism: Faecalibacterium duncaniae A2165 (Prokaryotes > Bacteria > Clostridia > Faecalibacterium)
The steps and any description are KEGG's general ones. This genome's genes are matched to them by orthology.
Class: Metabolism > Amino acid metabolism

Reactions:
- L-Leucine <=> 4-Methyl-2-oxopentanoate. L-Leucine + 2-Oxoglutarate <=> 4-Methyl-2-oxopentanoate + L-Glutamate (R01090, EC 2.6.1.42). Catalysed by branched-chain amino acid aminotransferase: CG447_08665.
- (S)-2-Methylbutanoyl-CoA => 2-Methylbut-2-enoyl-CoA. (S)-2-Methylbutanoyl-CoA + Acceptor <=> 2-Methylbut-2-enoyl-CoA + Reduced acceptor (R03172, EC 1.3.8.1). Catalysed by butyryl-CoA dehydrogenase: CG447_01795.
- Acetyl-CoA <=> Acetoacetyl-CoA. 2 Acetyl-CoA <=> CoA + Acetoacetyl-CoA (R00238, EC 2.3.1.9). Catalysed by acetyl-CoA C-acetyltransferase: CG447_01810.
- 2-Methylpropanoyl-CoA => 2-Methylprop-2-enoyl-CoA. 2-Methylpropanoyl-CoA + Acceptor <=> 2-Methylprop-2-enoyl-CoA + Reduced acceptor (R02661, EC 1.3.8.1). Catalysed by butyryl-CoA dehydrogenase: CG447_01795.
- L-Valine <=> 3-Methyl-2-oxobutanoic acid. L-Valine + 2-Oxoglutarate <=> 3-Methyl-2-oxobutanoic acid + L-Glutamate (R01214, EC 2.6.1.42). Catalysed by branched-chain amino acid aminotransferase: CG447_08665.
- L-Isoleucine <=> (S)-3-Methyl-2-oxopentanoic acid. L-Isoleucine + 2-Oxoglutarate <=> (S)-3-Methyl-2-oxopentanoic acid + L-Glutamate (R02199, EC 2.6.1.42). Catalysed by branched-chain amino acid aminotransferase: CG447_08665.

Compounds on the reference map, across all species:
Acetyl-CoA; Thiamin diphosphate; Succinyl-CoA; Propanoyl-CoA; L-Leucine; 3-Methyl-2-oxobutanoic acid; Acetoacetate; L-Valine; 4-Methyl-2-oxopentanoate; Acetoacetyl-CoA; 2-Methyl-3-oxopropanoate; (S)-3-Hydroxy-3-methylglutaryl-CoA; L-Isoleucine; 2-Methylpropanoyl-CoA; (S)-3-Methyl-2-oxopentanoic acid; (S)-Methylmalonyl-CoA; (R)-3-Amino-2-methylpropanoate; (R)-Methylmalonyl-CoA; Methylmalonate; 3-Methylbutanoyl-CoA; 3-Methylcrotonyl-CoA; 3-Methylglutaconyl-CoA; L-3-Aminoisobutanoate; 2-Methylacetoacetyl-CoA; 2-Methylbut-2-enoyl-CoA; 2-Methylprop-2-enoyl-CoA; (2S,3S)-3-Hydroxy-2-methylbutanoyl-CoA; Branched chain fatty acid; 3-Hydroxyisovaleryl-CoA; (S)-3-Hydroxyisobutyryl-CoA; (S)-3-Hydroxyisobutyrate; (S)-Methylmalonate semialdehyde; Enzyme N6-(lipoyl)lysine; Enzyme N6-(dihydrolipoyl)lysine; 3-Methyl-1-hydroxybutyl-ThPP; [Dihydrolipoyllysine-residue (2-methylpropanoyl)transferase] S-(3-methylbutanoyl)dihydrolipoyllysine; 2-Methyl-1-hydroxypropyl-ThPP; [Dihydrolipoyllysine-residue (2-methylpropanoyl)transferase] S-(2-methylpropanoyl)dihydrolipoyllysine; 2-Methyl-1-hydroxybutyl-ThPP; [Dihydrolipoyllysine-residue (2-methylpropanoyl)transferase] S-(2-methylbutanoyl)dihydrolipoyllysine; (S)-2-Methylbutanoyl-CoA; 3-Hydroxyisovalerate

Related pathways:
- Citrate cycle (TCA cycle); Pyrimidine metabolism; Valine, leucine and isoleucine biosynthesis; Propanoate metabolism; Terpenoid backbone biosynthesis
